Type V secretion system in Paludibacterium paludis BCRC 80514

Genome GCF_018802605.1 (Betaproteobacteria); 4 of 4 orthologous groups present.

- FhaC, Two-partner (type Vb) secretion system  protein, HlyB/FhaC/ShlB/HecB family (COG2831): JNO50_RS06940 (WP_189530927.1, 558 aa), JNO50_RS09580 (WP_189535258.1, 551 aa), JNO50_RS14280 (WP_189530515.1, 534 aa)
- TamB, Autotransporter translocation and assembly protein TamB (COG2911): JNO50_RS01305 (WP_189533675.1, 1277 aa)
- Hia, Type Vc autotransporter adhesin, Ata/Hia family (COG5295): JNO50_RS06195 (WP_189531217.1, 260 aa)
- EstA, Secreted esterase EstA, contains T5SS autotransporter beta-barrel domain (COG5571): JNO50_RS16025 (WP_189529908.1, 713 aa)
